One subsystem of EMBL GEMs Cellulomonas gilvus ATCC 13127, a genome-scale metabolic model of Cellulomonas gilvus ATCC 13127: 3 reactions and 3 genes.
The model file names no subsystems; reactions are grouped by the subsystem or pathway that their identifiers have in BiGG, VMH, KEGG or MetaCyc, so a group may be only a fragment of its pathway.

1. Adenylate kinase (Inorganic triphosphate), EC 2.7.4.3
   AMP + Inorganic triphosphate <=> ADP + Diphosphate  (cytosol)
   Genes: WP_013882877.1

2. CTP synthase  NH3, EC 6.3.4.2
   ATP + Ammonium + UTP => ADP + CTP + 2 H+ + Phosphate  (cytosol)
   Genes: WP_013883952.1

3. 5-Methylcytosine aminohydrolase, EC 3.5.4.1
   H+ + H2O + 5-Methylcytosine <=> Ammonium + Thymine  (cytosol)
   Genes: WP_013884916.1

Subsystem: Nucleotide Metabolism